A KEGG organism pathway
Organism: Campylobacter sputorum (Prokaryotes > Bacteria > Campylobacterota > Campylobacter)
Projected from a reference pathway through KEGG orthologs, so not all of it need apply to this organism.

Reaction sequence 1 (genes listed for only part of it):
1) Acetyl-CoA <=> Malonyl-CoA. ATP + Acetyl-CoA + HCO3- <=> ADP + Orthophosphate + Malonyl-CoA (R00742, EC 6.4.1.2). Catalysed by acetyl-CoA carboxylase, biotin carboxylase subunit: accC (CSF_1301); acetyl-CoA carboxylase carboxyl transferase subunit alpha: accA (CSF_1351); acetyl-CoA carboxylase carboxyl transferase subunit beta: accD (CSF_0017); acetyl-CoA carboxylase biotin carboxyl carrier protein: accB (CSF_1302).
2) Malonyl-CoA => Malonyl-[acyl-carrier protein]. Malonyl-CoA + Acyl-carrier protein <=> CoA + Malonyl-[acyl-carrier protein] (R01626, EC 2.3.1.39). Catalysed by [acyl-carrier-protein] S-malonyltransferase: fabD (CSF_1510).
3) From the substrate of step 1: Acetyl-CoA => Acetyl-[acyl-carrier protein]. Reaction R01624. No gene is listed for this step.
4) Acetyl-[acyl-carrier protein] + Malonyl-[acyl-carrier protein] => Acetoacetyl-[acp]. Acetyl-[acyl-carrier protein] + Malonyl-[acyl-carrier protein] <=> Acetoacetyl-[acp] + CO2 + Acyl-carrier protein (R04355, EC 2.3.1.179). Catalysed by 3-oxoacyl-[acyl-carrier-protein] synthase II: fabF (CSF_1352).
* Alternative to steps 3-4: Acetyl-CoA + Malonyl-[acyl-carrier protein] => Acetoacetyl-[acp]. Acetyl-CoA + Malonyl-[acyl-carrier protein] <=> Acetoacetyl-[acp] + CoA + CO2 (R10707, EC 2.3.1.180). Catalysed by 3-oxoacyl-[acyl-carrier-protein] synthase III: fabH (CSF_1544).

Further reactions:
* Acetoacetyl-[acp] <=> (3R)-3-Hydroxybutanoyl-[acyl-carrier protein]. (3R)-3-Hydroxybutanoyl-[acyl-carrier protein] + NADP+ <=> Acetoacetyl-[acp] + NADPH + H+ (R04533, EC 1.1.1.100). Catalysed by 3-oxoacyl-[acyl-carrier protein] reductase: fabG (CSF_1354), CSF_1629.
* (3R)-3-Hydroxybutanoyl-[acyl-carrier protein] <=> But-2-enoyl-[acyl-carrier protein]. (3R)-3-Hydroxybutanoyl-[acyl-carrier protein] <=> But-2-enoyl-[acyl-carrier protein] + H2O (R04428, EC 4.2.1.59). Catalysed by 3-hydroxyacyl-[acyl-carrier-protein] dehydratase: fabZ (CSF_0410).
* Butyryl-[acp] + Malonyl-[acyl-carrier protein] => 3-Oxohexanoyl-[acp]. Butyryl-[acp] + Malonyl-[acyl-carrier protein] <=> 3-Oxohexanoyl-[acp] + CO2 + Acyl-carrier protein (R04952, EC 2.3.1.179). Catalysed by 3-oxoacyl-[acyl-carrier-protein] synthase II: fabF.
* 3-Oxohexanoyl-[acp] <=> (3R)-3-Hydroxyhexanoyl-[acyl-carrier protein]. (3R)-3-Hydroxyhexanoyl-[acyl-carrier protein] + NADP+ <=> 3-Oxohexanoyl-[acp] + NADPH + H+ (R04953, EC 1.1.1.100). Catalysed by 3-oxoacyl-[acyl-carrier protein] reductase: fabG, CSF_1629.
* (3R)-3-Hydroxyhexanoyl-[acyl-carrier protein] <=> trans-Hex-2-enoyl-[acp]. (3R)-3-Hydroxyhexanoyl-[acyl-carrier protein] <=> trans-Hex-2-enoyl-[acp] + H2O (R04954, EC 4.2.1.59). Catalysed by 3-hydroxyacyl-[acyl-carrier-protein] dehydratase: fabZ.
* Hexanoyl-[acp] + Malonyl-[acyl-carrier protein] => 3-Oxooctanoyl-[acp]. Hexanoyl-[acp] + Malonyl-[acyl-carrier protein] <=> 3-Oxooctanoyl-[acp] + CO2 + Acyl-carrier protein (R04957, EC 2.3.1.179). Catalysed by 3-oxoacyl-[acyl-carrier-protein] synthase II: fabF.
* 3-Oxooctanoyl-[acp] <=> (3R)-3-Hydroxyoctanoyl-[acyl-carrier protein]. (3R)-3-Hydroxyoctanoyl-[acyl-carrier protein] + NADP+ <=> 3-Oxooctanoyl-[acp] + NADPH + H+ (R04536, EC 1.1.1.100). Catalysed by 3-oxoacyl-[acyl-carrier protein] reductase: fabG, CSF_1629.
* (3R)-3-Hydroxyoctanoyl-[acyl-carrier protein] <=> trans-Oct-2-enoyl-[acp]. (3R)-3-Hydroxyoctanoyl-[acyl-carrier protein] <=> trans-Oct-2-enoyl-[acp] + H2O (R04537, EC 4.2.1.59). Catalysed by 3-hydroxyacyl-[acyl-carrier-protein] dehydratase: fabZ.
* Octanoyl-[acp] + Malonyl-[acyl-carrier protein] => 3-Oxodecanoyl-[acp]. Octanoyl-[acp] + Malonyl-[acyl-carrier protein] <=> 3-Oxodecanoyl-[acp] + CO2 + Acyl-carrier protein (R04960, EC 2.3.1.179). Catalysed by 3-oxoacyl-[acyl-carrier-protein] synthase II: fabF.
* 3-Oxodecanoyl-[acp] <=> (3R)-3-Hydroxydecanoyl-[acyl-carrier protein]. (3R)-3-Hydroxydecanoyl-[acyl-carrier protein] + NADP+ <=> 3-Oxodecanoyl-[acp] + NADPH (R04534, EC 1.1.1.100). Catalysed by 3-oxoacyl-[acyl-carrier protein] reductase: fabG, CSF_1629.
* (3R)-3-Hydroxydecanoyl-[acyl-carrier protein] <=> trans-Dec-2-enoyl-[acp]. (3R)-3-Hydroxydecanoyl-[acyl-carrier protein] <=> trans-Dec-2-enoyl-[acp] + H2O (R04535, EC 4.2.1.59). Catalysed by 3-hydroxyacyl-[acyl-carrier-protein] dehydratase: fabZ.
* Decanoyl-[acp] + Malonyl-[acyl-carrier protein] => 3-Oxododecanoyl-[acp]. Decanoyl-[acp] + Malonyl-[acyl-carrier protein] <=> 3-Oxododecanoyl-[acp] + CO2 + Acyl-carrier protein (R04963, EC 2.3.1.179). Catalysed by 3-oxoacyl-[acyl-carrier-protein] synthase II: fabF.
* 3-Oxododecanoyl-[acp] <=> (3R)-3-Hydroxydodecanoyl-[acyl-carrier protein]. (3R)-3-Hydroxydodecanoyl-[acyl-carrier protein] + NADP+ <=> 3-Oxododecanoyl-[acp] + NADPH + H+ (R04964, EC 1.1.1.100). Catalysed by 3-oxoacyl-[acyl-carrier protein] reductase: fabG, CSF_1629.
* (3R)-3-Hydroxydodecanoyl-[acyl-carrier protein] <=> trans-Dodec-2-enoyl-[acp]. (3R)-3-Hydroxydodecanoyl-[acyl-carrier protein] <=> trans-Dodec-2-enoyl-[acp] + H2O (R04965, EC 4.2.1.59). Catalysed by 3-hydroxyacyl-[acyl-carrier-protein] dehydratase: fabZ.
* Dodecanoyl-[acyl-carrier protein] + Malonyl-[acyl-carrier protein] => 3-Oxotetradecanoyl-[acp]. Dodecanoyl-[acyl-carrier protein] + Malonyl-[acyl-carrier protein] <=> 3-Oxotetradecanoyl-[acp] + CO2 + Acyl-carrier protein (R04726, EC 2.3.1.179). Catalysed by 3-oxoacyl-[acyl-carrier-protein] synthase II: fabF.
* 3-Oxotetradecanoyl-[acp] <=> (3R)-3-Hydroxytetradecanoyl-[acyl-carrier protein]. (3R)-3-Hydroxytetradecanoyl-[acyl-carrier protein] + NADP+ <=> 3-Oxotetradecanoyl-[acp] + NADPH + H+ (R04566, EC 1.1.1.100). Catalysed by 3-oxoacyl-[acyl-carrier protein] reductase: fabG, CSF_1629.
* (3R)-3-Hydroxytetradecanoyl-[acyl-carrier protein] <=> trans-Tetradec-2-enoyl-[acp]. (3R)-3-Hydroxytetradecanoyl-[acyl-carrier protein] <=> trans-Tetradec-2-enoyl-[acp] + H2O (R04568, EC 4.2.1.59). Catalysed by 3-hydroxyacyl-[acyl-carrier-protein] dehydratase: fabZ.
* Tetradecanoyl-[acp] + Malonyl-[acyl-carrier protein] => 3-Oxohexadecanoyl-[acp]. Tetradecanoyl-[acp] + Malonyl-[acyl-carrier protein] <=> 3-Oxohexadecanoyl-[acp] + CO2 + Acyl-carrier protein (R04968, EC 2.3.1.179). Catalysed by 3-oxoacyl-[acyl-carrier-protein] synthase II: fabF.
* 3-Oxohexadecanoyl-[acp] <=> (3R)-3-Hydroxypalmitoyl-[acyl-carrier protein]. (3R)-3-Hydroxypalmitoyl-[acyl-carrier protein] + NADP+ <=> 3-Oxohexadecanoyl-[acp] + NADPH + H+ (R04543, EC 1.1.1.100). Catalysed by 3-oxoacyl-[acyl-carrier protein] reductase: fabG, CSF_1629.
* (3R)-3-Hydroxypalmitoyl-[acyl-carrier protein] <=> trans-Hexadec-2-enoyl-[acp]. (3R)-3-Hydroxypalmitoyl-[acyl-carrier protein] <=> trans-Hexadec-2-enoyl-[acp] + H2O (R04544, EC 4.2.1.59). Catalysed by 3-hydroxyacyl-[acyl-carrier-protein] dehydratase: fabZ.
* Acyl-[acyl-carrier protein] + Malonyl-[acyl-carrier protein] => 3-Oxoacyl-[acyl-carrier protein]. Acyl-[acyl-carrier protein] + Malonyl-[acyl-carrier protein] <=> 3-Oxoacyl-[acyl-carrier protein] + CO2 + Acyl-carrier protein (R02768, EC 2.3.1.179). Catalysed by 3-oxoacyl-[acyl-carrier-protein] synthase II: fabF.
* 3-Oxoacyl-[acyl-carrier protein] <=> (3R)-3-Hydroxyacyl-[acyl-carrier protein]. (3R)-3-Hydroxyacyl-[acyl-carrier protein] + NADP+ <=> 3-Oxoacyl-[acyl-carrier protein] + NADPH + H+ (R02767, EC 1.1.1.100). Catalysed by 3-oxoacyl-[acyl-carrier protein] reductase: fabG, CSF_1629.
* (3R)-3-Hydroxyacyl-[acyl-carrier protein] <=> trans-2,3-Dehydroacyl-[acyl-carrier protein]. (3R)-3-Hydroxyacyl-[acyl-carrier protein] <=> trans-2,3-Dehydroacyl-[acyl-carrier protein] + H2O (R10208, EC 4.2.1.59). Catalysed by 3-hydroxyacyl-[acyl-carrier-protein] dehydratase: fabZ.
* Hexadecanoyl-[acp] + Malonyl-[acyl-carrier protein] => 3-Oxostearoyl-[acp]. Hexadecanoyl-[acp] + Malonyl-[acyl-carrier protein] <=> 3-Oxostearoyl-[acp] + Acyl-carrier protein + CO2 (R07762, EC 2.3.1.179). Catalysed by 3-oxoacyl-[acyl-carrier-protein] synthase II: fabF.
* 3-Oxostearoyl-[acp] <=> (3R)-3-Hydroxyoctadecanoyl-[acyl-carrier protein]. 3-Oxostearoyl-[acp] + NADPH + H+ <=> (3R)-3-Hydroxyoctadecanoyl-[acyl-carrier protein] + NADP+ (R07763, EC 1.1.1.100). Catalysed by 3-oxoacyl-[acyl-carrier protein] reductase: fabG, CSF_1629.
* (3R)-3-Hydroxyoctadecanoyl-[acyl-carrier protein] <=> (2E)-Octadecenoyl-[acp]. (3R)-3-Hydroxyoctadecanoyl-[acyl-carrier protein] <=> (2E)-Octadecenoyl-[acp] + H2O (R07764, EC 2.3.1.-, 4.2.1.-). Catalysed by 3-hydroxyacyl-[acyl-carrier-protein] dehydratase: fabZ.

Other genes on the map:
* acpP (CSF_1353): acyl carrier protein [K02078]

Compounds on the reference map, across all species:
Acetyl-CoA; Malonyl-CoA; Palmitoyl-CoA; Acyl-[acyl-carrier protein]; Acyl-carrier protein; Hexadecanoic acid; Malonate; Long-chain fatty acid; 3-Oxoacyl-[acyl-carrier protein]; trans-2,3-Dehydroacyl-[acyl-carrier protein]; (9Z)-Octadecenoic acid; Oleoyl-[acyl-carrier protein]; Malonyl-[acyl-carrier protein]; (3R)-3-Hydroxyacyl-[acyl-carrier protein]; Octadecanoic acid; Decanoic acid; Dodecanoic acid; Long-chain acyl-CoA; Acetyl-[acyl-carrier protein]; Octadecanoyl-[acyl-carrier protein]; cis-Dec-3-enoyl-[acp]; But-2-enoyl-[acyl-carrier protein]; (3R)-3-Hydroxybutanoyl-[acyl-carrier protein]; (3R)-3-Hydroxydecanoyl-[acyl-carrier protein]; (3R)-3-Hydroxyoctanoyl-[acyl-carrier protein]; (3R)-3-Hydroxypalmitoyl-[acyl-carrier protein]; (3R)-3-Hydroxytetradecanoyl-[acyl-carrier protein]; Dodecanoyl-[acyl-carrier protein]; Acetoacetyl-[acp]; Butyryl-[acp]; 3-Oxohexanoyl-[acp]; (3R)-3-Hydroxyhexanoyl-[acyl-carrier protein]; trans-Hex-2-enoyl-[acp]; Hexanoyl-[acp]; 3-Oxooctanoyl-[acp]; trans-Oct-2-enoyl-[acp]; Octanoyl-[acp]; 3-Oxodecanoyl-[acp]; trans-Dec-2-enoyl-[acp]; Decanoyl-[acp]; 3-Oxododecanoyl-[acp]; (3R)-3-Hydroxydodecanoyl-[acyl-carrier protein]; trans-Dodec-2-enoyl-[acp]; 3-Oxotetradecanoyl-[acp]; trans-Tetradec-2-enoyl-[acp]; Tetradecanoyl-[acp]; 3-Oxohexadecanoyl-[acp]; trans-Hexadec-2-enoyl-[acp]; Hexadecanoyl-[acp]; Octanoic acid; Tetradecanoic acid; (9Z)-Hexadecenoic acid; 3-Oxostearoyl-[acp]; (3R)-3-Hydroxyoctadecanoyl-[acyl-carrier protein]; (2E)-Octadecenoyl-[acp]; Hexadecenoyl-[acyl-carrier protein]; Long-chain acyl-[acyl-carrier protein]; n-7 Unsaturated acyl-[acyl-carrier protein]

The pathway described above: Fatty acid biosynthesis - Campylobacter sputorum
KEGG pathway cspf00061
Class: Metabolism > Lipid metabolism

Modules complete in this genome:
* Fatty acid biosynthesis, initiation (M00082)

Related pathways:
* Citrate cycle (TCA cycle); Fatty acid degradation; Mycolic acid biosynthesis; beta-Alanine metabolism; Glycerolipid metabolism; Glycerophospholipid metabolism; Pyruvate metabolism
